L-lysine biosynthesis via DAP pathway in Cohnella lubricantis

Class: Amino-acid biosynthesis. Proteins placed by automatic annotation (unreviewed entries).

Sub-pathway: (S)-tetrahydrodipicolinate from L-aspartate
Step 1 of 4: aspartate kinase (EC 2.7.2.4). Genes: H4Q31_03630 (A0A841T517), dapG (H4Q31_20475, A0A841TF57)
  L-aspartate + ATP = 4-phospho-L-aspartate + ADP [RHEA:23776]
Step 3 of 4: 4-hydroxy-tetrahydrodipicolinate synthase (EC 4.3.3.7). Genes: dapA (H4Q31_20470, A0A841TMA9)
  L-aspartate 4-semialdehyde + pyruvate = (2S,4S)-4-hydroxy-2,3,4,5-tetrahydrodipicolinate + H2O + H(+) [RHEA:34171]
Step 4 of 4: 4-hydroxy-tetrahydrodipicolinate reductase (EC 1.17.1.8). Genes: dapB (H4Q31_20180, A0A841TE92)
  (S)-2,3,4,5-tetrahydrodipicolinate + NAD(+) + H2O = (2S,4S)-4-hydroxy-2,3,4,5-tetrahydrodipicolinate + NADH + H(+) [RHEA:35323]
  (S)-2,3,4,5-tetrahydrodipicolinate + NADP(+) + H2O = (2S,4S)-4-hydroxy-2,3,4,5-tetrahydrodipicolinate + NADPH + H(+) [RHEA:35331]

Sub-pathway: DL-2,6-diaminopimelate from LL-2,6-diaminopimelate
Step 1 of 1: diaminopimelate epimerase (EC 5.1.1.7). Genes: dapF (H4Q31_07725, A0A841TB10)
  (2S,6S)-2,6-diaminopimelate = meso-2,6-diaminopimelate [RHEA:15393]

Sub-pathway: L-lysine from DL-2,6-diaminopimelate
Step 1 of 1: diaminopimelate decarboxylase (EC 4.1.1.20). Genes: lysA (H4Q31_10180, A0A841T865)
  meso-2,6-diaminopimelate + H(+) = L-lysine + CO2 [RHEA:15101]
